Organism: Setaria italica
Source: MapMan bin assignment (PLAZA 5.0)

Genes assigned to this bin (2):
- Seita.2G387700
- Seita.9G369100

MapMan bin: RNA biosynthesis > RNA polymerase II-dependent transcription > transcription co-activation > TAF module shared with SAGA/TFIId complexes > component TAF9
Identifier: 15.3.4.1.3
Parent bin: RNA biosynthesis > RNA polymerase II-dependent transcription > transcription co-activation > TAF module shared with SAGA/TFIId complexes
